# Spliceosome - Myotis davidii (David's myotis)
KEGG pathway myd03040
Organism: Myotis davidii (David's myotis) (Eukaryotes > Animals > Mammals > Chiroptera)
Derived from the reference map by orthology, which does not show that the pathway is active here.
Class: Genetic Information Processing > Transcription

After transcription, eukaryotic mRNA precursors contain protein-coding exons and noncoding introns. In the following splicing, introns are excised and exons are joined by a macromolecular complex, the spliceosome. The standard spliceosome is made up of five small nuclear ribonucleoproteins (snRNPs), U1, U2, U4, U5, and U6 snRNPs, and several spliceosome-associated proteins (SAPs). Spliceosomes are not a simple stable complex, but a dynamic family of particles that assemble on the mRNA precursor and help fold it into a conformation that allows transesterification to proceed. Various spliceosome forms (e.g. A-, B- and C-complexes) have been identified.

## Genes
  HSPA1L (102764580): heat shock 70 kDa protein 1-like [K03283]
  102764862: heat shock 70 kDa protein 1-like [K03283]
  102772438: heat shock cognate 71 kDa protein-like [K03283]
  HSPA8 (102774775): heat shock protein family A (Hsp70) member 8 [K03283]
  102772926: SNW domain-containing protein 1 [K06063]
  SNW1 (102774373): SNW domain-containing protein 1 [K06063]
  PPIE (102763118): peptidyl-prolyl isomerase E (cyclophilin E) [K09564; EC 5.2.1.8]
  PPIH (102762813): peptidyl-prolyl isomerase H (cyclophilin H) [K09567; EC 5.2.1.8]
  PRPF19 (102765225): pre-mRNA processing factor 19 [K10599; EC 2.3.2.27]
  SNRPB (102758343): small nuclear ribonucleoprotein B and B' [K11086]
  SNRPD1 (102759014): small nuclear ribonucleoprotein D1 [K11087]
  SNRPD3 (102774787): small nuclear ribonucleoprotein D3 [K11088]
  SNRPA (102753661): U1 small nuclear ribonucleoprotein A [K11091]
  SNRPA1 (102767898): U2 small nuclear ribonucleoprotein A' [K11092]
  SNRNP70 (102765697): U1 small nuclear ribonucleoprotein 70kDa [K11093]
  SNRPB2 (102758888): U2 small nuclear ribonucleoprotein B'' [K11094]
  SNRPC (102768895): U1 small nuclear ribonucleoprotein C [K11095]
  SNRPD2 (102767030): small nuclear ribonucleoprotein D2 [K11096]
  SNRPE (102763717): small nuclear ribonucleoprotein E [K11097]
  102757558: small nuclear ribonucleoprotein F [K11098]
  SNRPG (102769265): small nuclear ribonucleoprotein G [K11099]
  107182038: small nuclear ribonucleoprotein G [K11099]
  SART1 (102769246): squamous cell carcinoma antigen recognized by T-cells 1 [K11984]
  LSM2 (102772715): LSM2 homolog, U6 small nuclear RNA and mRNA degradation associated [K12621]
  LSM3 (102758071): LSM3 homolog, U6 small nuclear RNA and mRNA degradation associated [K12622]
  102774183: U6 snRNA-associated Sm-like protein LSm3 [K12622]
  LSM4 (102751594): LSM4 homolog, U6 small nuclear RNA and mRNA degradation associated [K12623]
  LSM5 (102767260): LSM5 homolog, U6 small nuclear RNA and mRNA degradation associated [K12624]
  102752725: U6 snRNA-associated Sm-like protein LSm6 [K12625]
  LSM6 (102768689): LSM6 homolog, U6 small nuclear RNA and mRNA degradation associated [K12625]
  LSM7 (102753627): LSM7 homolog, U6 small nuclear RNA and mRNA degradation associated [K12626]
  LSM8 (102771725): LSM8 homolog, U6 small nuclear RNA associated [K12627]
  PRPF4 (102768173): U4/U6 small nuclear ribonucleoprotein PRP4 [K12662]
  PPIL1 (102773328): peptidyl-prolyl cis-trans isomerase-like 1 [K12733; EC 5.2.1.8]
  HNRNPA3 (102758738): heterogeneous nuclear ribonucleoprotein A3 [K12741]
  HNRNPA1 (102760414): heterogeneous nuclear ribonucleoprotein A1 [K12741]
  102769113: heterogeneous nuclear ribonucleoprotein A1/A3 [K12741]
  102772692: heterogeneous nuclear ribonucleoprotein A1/A3 [K12741]
  DDX46 (102761820): ATP-dependent RNA helicase DDX46/PRP5 [K12811; EC 5.6.2.7]
  DDX39B (102757850): DExD-box helicase 39B [K12812; EC 5.6.2.7]
  DHX16 (102768288): pre-mRNA-splicing factor ATP-dependent RNA helicase DHX16 [K12813; EC 5.6.2.6]
  DHX38 (102766692): pre-mRNA-splicing factor ATP-dependent RNA helicase DHX38/PRP16 [K12815; EC 5.6.2.6]
  CDC40 (102759983): pre-mRNA-processing factor 17 [K12816]
  PRPF18 (102769347): pre-mRNA-splicing factor 18 [K12817]
  DHX8 (102771980): ATP-dependent RNA helicase DHX8/PRP22 [K12818; EC 5.6.2.6]
  SLU7 (102760066): pre-mRNA-processing factor SLU7 [K12819]
  DHX15 (102770308): pre-mRNA-splicing factor ATP-dependent RNA helicase DHX15/PRP43 [K12820; EC 5.6.2.6]
  PRPF40A (102754398): pre-mRNA-processing factor 40 [K12821]
  PRPF40B (102761451): pre-mRNA-processing factor 40 [K12821]
  RBM25 (102774471): RNA-binding protein 25 [K12822]
  DDX5 (102770447): ATP-dependent RNA helicase DDX5/DBP2 [K12823; EC 5.6.2.7]
  TCERG1 (102772270): transcription elongation regulator 1 [K12824]
  SF3A1 (102767769): splicing factor 3A subunit 1 [K12825]
  SF3A2 (102772974): splicing factor 3A subunit 2 [K12826]
  SF3A3 (102758895): splicing factor 3A subunit 3 [K12827]
  SF3B1 (102770688): splicing factor 3B subunit 1 [K12828]
  SF3B2 (102755963): splicing factor 3B subunit 2 [K12829]
  SF3B3 (102756912): splicing factor 3B subunit 3 [K12830]
  SF3B4 (102765168): splicing factor 3B subunit 4 [K12831]
  SF3B5 (102761645): splicing factor 3B subunit 5 [K12832]
  SF3B6 (102759116): pre-mRNA branch site protein p14 [K12833]
  PHF5A (102758331): PHD finger-like domain-containing protein 5A [K12834]
  DDX42 (102752442): ATP-dependent RNA helicase DDX42 [K12835; EC 5.6.2.7]
  U2AF1 (102765255): splicing factor U2AF 35 kDa subunit [K12836]
  102771842: splicing factor U2AF 35 kDa subunit [K12836]
  PUF60 (102761739): poly(U)-binding-splicing factor PUF60 [K12838]
  SMNDC1 (102761668): survival of motor neuron-related-splicing factor 30 [K12839]
  RBM17 (102769054): splicing factor 45 [K12840]
  CHERP (102752191): calcium homeostasis endoplasmic reticulum protein [K12841]
  U2SURP (102768380): U2-associated protein SR140 [K12842]
  PRPF3 (102768580): U4/U6 small nuclear ribonucleoprotein PRP3 [K12843]
  PRPF31 (102764061): U4/U6 small nuclear ribonucleoprotein PRP31 [K12844]
  SNU13 (102756919): U4/U6 small nuclear ribonucleoprotein SNU13 [K12845]
  102772256: U4/U6.U5 tri-snRNP-associated protein 3 [K12846]
  SNRNP27 (102772540): U4/U6.U5 tri-snRNP-associated protein 3 [K12846]
  USP39 (102759952): U4/U6.U5 tri-snRNP-associated protein 2 [K12847]
  ZMAT2 (102771000): U4/U6.U5 tri-snRNP component SNU23 [K12848]
  PRPF38A (102762929): pre-mRNA-splicing factor 38A [K12849]
  PRPF38B (102759020): pre-mRNA-splicing factor 38B [K12850]
  EFTUD2 (102768022): 116 kDa U5 small nuclear ribonucleoprotein component [K12852]
  SNRNP200 (102772337): pre-mRNA-splicing helicase BRR2 [K12854; EC 5.6.2.6]
  PRPF6 (102769630): pre-mRNA-processing factor 6 [K12855]
  PRPF8 (102760176): pre-mRNA-processing factor 8 [K12856]
  SNRNP40 (102771032): Prp8 binding protein [K12857]
  DDX23 (102764783): ATP-dependent RNA helicase DDX23/PRP28 [K12858; EC 5.6.2.7]
  TXNL4A (102761772): U5 snRNP protein, DIM1 family [K12859]
  CDC5L (102775402): cell division cycle 5 like [K12860]
  BCAS2 (102760243): BCAS2, pre-mRNA processing factor [K12861]
  PLRG1 (102760272): pleiotropic regulator 1 [K12862]
  CWC15 (102763223): protein CWC15 [K12863]
  CTNNBL1 (102768151): beta-catenin-like protein 1 [K12864]
  PQBP1 (102765477): polyglutamine-binding protein 1 [K12865]
  WBP11 (102760586): WW domain binding protein 11 [K12866]
  XAB2 (102767827): pre-mRNA-splicing factor SYF1 [K12867]
  SYF2 (102765094): pre-mRNA-splicing factor SYF2 [K12868]
  102762092: crooked neck [K12869]
  CRNKL1 (102768701): crooked neck [K12869]
  ISY1 (102774030): pre-mRNA-splicing factor ISY1 [K12870]
  CCDC12 (102769239): coiled-coil domain-containing protein 12 [K12871]
  102760406: pre-mRNA-splicing factor RBM22/SLT11 [K12872]
  RBM22 (102765803): pre-mRNA-splicing factor RBM22/SLT11 [K12872]
  BUD31 (102755316): bud site selection protein 31 [K12873]
  AQR (102764234): intron-binding protein aquarius [K12874]
  102766653: intron-binding protein aquarius [K12874]
  ACIN1 (102752916): apoptotic chromatin condensation inducer 1 [K12875]
  RBM8A (102772490): RNA binding motif protein 8A [K12876]
  MAGOHB (102767491): mago homolog B, exon junction complex core component [K12877]
  MAGOH (102767606): mago homolog, exon junction complex core component [K12877]
  THOC1 (102756955): THO complex 1 [K12878]
  102753509: THO complex subunit 2 [K12879]
  THOC2 (102757672): THO complex 2 [K12879]
  THOC3 (102755276): THO complex 3 [K12880]
  102775153: THO complex subunit 4 [K12881]
  NCBP1 (102771505): nuclear cap binding protein subunit 1 [K12882]
  NCBP2 (102751270): nuclear cap binding protein subunit 2 [K12883]
  HNRNPC (102754369): heterogeneous nuclear ribonucleoprotein C1/C2 [K12884]
  RBMX (102763694): heterogeneous nuclear ribonucleoprotein G [K12885]
  HNRNPK (102772946): heterogeneous nuclear ribonucleoprotein K [K12886]
  HNRNPM (102763499): heterogeneous nuclear ribonucleoprotein M [K12887]
  HNRNPU (102753618): heterogeneous nuclear ribonucleoprotein U [K12888]
  SRSF1 (102752432): serine/arginine-rich splicing factor 1 [K12890]
  SRSF2 (102764220): serine/arginine-rich splicing factor 2/8 [K12891]
  SRSF3 (102772755): serine and arginine rich splicing factor 3 [K12892]
  SRSF5 (102759937): serine/arginine-rich splicing factor 4/5/6 [K12893]
  SRSF6 (102766736): serine/arginine-rich splicing factor 4/5/6 [K12893]
  SRSF4 (102774250): serine/arginine-rich splicing factor 4/5/6 [K12893]
  102759374: serine/arginine-rich splicing factor 7 [K12896]
  SRSF7 (102767549): serine and arginine rich splicing factor 7 [K12896]
  TRA2A (102756460): transformer 2 alpha homolog [K12897]
  TRA2B (102769933): transformer 2 beta homolog (Drosophila) [K12897]
  SRSF10 (102769968): serine and arginine rich splicing factor 10 [K12900]
  EIF4A3 (102752122): eukaryotic translation initiation factor 4A3 [K13025; EC 5.6.2.7]
  102766179: ATP-dependent RNA helicase [K13025; EC 5.6.2.7]
  SF1 (102766758): splicing factor 1 [K13095]
  FUS (102754952): FUS RNA binding protein [K13098]
  GPKOW (102751311): G patch domain and KOW motifs-containing protein [K13101]
  BUD13 (102761485): pre-mRNA-splicing factor CWC26 [K13106]
  RBMX2 (102756497): RNA-binding motif protein, X-linked 2 [K13107]
  SNIP1 (102774173): smad nuclear-interacting protein 1 [K13108]
  THOC5 (102770381): THO complex 5 [K13174]
  THOC6 (102771113): THO complex 6 [K13175]
  THOC7 (102770268): THO complex 7 [K13176]
  CASC3 (102760400): cancer susceptibility candidate 3 [K14323]
  SRSF9 (102771573): serine/arginine-rich splicing factor 9 [K21123]
  CWC25 (102766210): pre-mRNA-splicing factor CWC25 [K28450]
  YJU2 (102760416): splicing factor YJU2 [K28527]
